# beta-Lactam resistance - Saccharibacillus brassicae
KEGG pathway saca01501
Organism: Saccharibacillus brassicae (Prokaryotes > Bacteria > Bacilli > Saccharibacillus)
Projected from a reference pathway through KEGG orthologs, so not all of it need apply to this organism.
Class: Human Diseases > Drug resistance: antimicrobial

The beta-lactam antibiotics are the most widely used group of antibiotics, which exert their effect by interfering with the structural crosslinking of peptidoglycans in bacterial cell walls. Over the past decades, a rapid increase in the number of beta-lactam-resistant clinical isolates is observed. Bacterial resistance to beta-lactam antibiotics can be achieved by any of the following strategies: producing inactivating enzymes called beta-lactamases, altering the beta-lactam targets of penicillin-binding proteins (PBPs), reducing transport of beta-lactams into the periplasmic space via changes in porins, and using the mechanisms for exclusion of beta-lactams by way of efflux pumps. Resistance may result from intrinsic properties of organisms, through gene mutations, and through plasmid- and transposon-specified genes.

Interactions and regulation (reference wiring, genes placed by orthology)
- Key: -> activation, -| inhibition, => induced expression, =| repressed expression, --- binding, -+- dissociation, ..> indirect effect, -/- lost interaction, ... state change.
- beta-Lactam antibiotics -| FFV09_02065 [pbp1b]; FFV09_23175 [pbp2A]; FFV09_06590 [mrdA]; FFV09_12720 [abcA]
- beta-Lactam antibiotics -> FFV09_02850 [oppA] group (FFV09_02850 [oppA], FFV09_02845 [oppB], FFV09_02840 [oppC], FFV09_19005 [oppD], FFV09_02835 [oppF]) (indirect effect)
- beta-Lactam antibiotics -> FFV09_21140 [blaR1]
- FFV09_21140 [blaR1] -| FFV09_21135 [blaI]
- FFV09_02850 [oppA] group -> nagZ (indirect effect)
- nagZ -| FFV09_21135 [blaI] (indirect effect)

Genes
- nagZ (FFV09_13340): beta-N-acetylhexosaminidase [K01207; EC 3.2.1.52]
- FFV09_02850: peptide ABC transporter substrate-binding protein [K15580]
- FFV09_02845: ABC transporter permease [K15581]
- FFV09_02840: ABC transporter permease [K15582]
- FFV09_19005: ABC transporter ATP-binding protein [K15583]
- FFV09_02835: ATP-binding cassette domain-containing protein [K10823]
- FFV09_21140: M56 family metallopeptidase [K02172]
- FFV09_21135: BlaI/MecI/CopY family transcriptional regulator [K02171]
- FFV09_12720: ABC transporter ATP-binding protein [K18104; EC 7.6.2.2]
- FFV09_02065: carboxypeptidase [K03693]
- FFV09_23175: PBP1A family penicillin-binding protein [K12555; EC 2.4.99.28, 3.4.16.4]
- FFV09_06590: penicillin-binding protein 2 [K05515; EC 3.4.16.4]
